Organism: Pyricularia grisea. Proteins placed by automatic annotation (unreviewed entries).

Sub-pathway: L-glutamate from L-proline
Step 2 of 2: L-glutamate gamma-semialdehyde dehydrogenase (EC 1.2.1.88). Genes: PgNI_11757 (A0A6P8ANB9)
  L-glutamate 5-semialdehyde + NAD(+) + H2O = L-glutamate + NADH + 2 H(+) [RHEA:30235]

Pathway: L-proline degradation into L-glutamate (amino-acid degradation) in Pyricularia grisea.
